# Redox homeostasis > ascorbate-based redox regulation

Organism: Eragrostis curvula
Source: MapMan bin assignment (PLAZA 5.0)

Redox homeostasis > ascorbate-based redox regulation > ascorbate peroxidase (APX) (12):
EJB05_02584, EJB05_02589, EJB05_07066, EJB05_10384, EJB05_21302, EJB05_37927, EJB05_37929, EJB05_39422, EJB05_47722, EJB05_47771, EJB05_48308, EJB05_55495

Redox homeostasis > ascorbate-based redox regulation > monodehydroascorbate reductase (MDAR) (7):
EJB05_09120, EJB05_09125, EJB05_19689, EJB05_19690, EJB05_44097, EJB05_44137, EJB05_47678

Redox homeostasis > ascorbate-based redox regulation > dehydroascorbate reductase (DHAR) (4):
EJB05_34307, EJB05_34320, EJB05_45519, EJB05_45531

Redox homeostasis > ascorbate-based redox regulation > glutathione reductase (GR) (3):
EJB05_19257, EJB05_22721, EJB05_07932

Redox homeostasis > ascorbate-based redox regulation > cyt-b561 electron shuttle hemoprotein (CYBASC) (8):
EJB05_04852 EJB05_04862 EJB05_20580 EJB05_23796 EJB05_38565 EJB05_38566 EJB05_49518 EJB05_52667

Redox homeostasis > ascorbate-based redox regulation > ascorbate metabolism (39):
EJB05_25401, EJB05_02690, EJB05_15903, EJB05_55046, EJB05_10114, EJB05_57509, EJB05_55924, EJB05_21384, EJB05_15930, EJB05_44658, EJB05_01641, EJB05_32410, EJB05_26959, EJB05_18471, EJB05_50714, EJB05_29621, EJB05_24267, EJB05_57508, EJB05_10145, EJB05_07217, EJB05_05840, EJB05_10106, EJB05_22724, EJB05_40210, EJB05_09248,
EJB05_18069, EJB05_02214, EJB05_30255, EJB05_24221, EJB05_10144, EJB05_01643, EJB05_27571, EJB05_31788, EJB05_28319, EJB05_02693, EJB05_05827, EJB05_57726, EJB05_05915, EJB05_27600

Identifier: 10.5
Parent bin: Redox homeostasis
Child terms with annotated genes: Redox homeostasis > ascorbate-based redox regulation > ascorbate peroxidase (APX) (12); Redox homeostasis > ascorbate-based redox regulation > monodehydroascorbate reductase (MDAR) (7); Redox homeostasis > ascorbate-based redox regulation > dehydroascorbate reductase (DHAR) (4); Redox homeostasis > ascorbate-based redox regulation > glutathione reductase (GR) (3); Redox homeostasis > ascorbate-based redox regulation > cyt-b561 electron shuttle hemoprotein (CYBASC) (8); Redox homeostasis > ascorbate-based redox regulation > ascorbate metabolism (39)
